Organism: Sequoiadendron giganteum
Source: MapMan bin assignment (PLAZA 5.0)

Genes assigned to this bin (2):
- SEGI_04248
- SEGI_34072

MapMan bin: RNA processing > RNA surveillance > exosome complex > associated co-factor activities > SUPERKILLER (SKI) regulation complex > associated EXO9 interaction GTPase (SKI7)
Identifier: 16.4.1.2.6.4
Parent bin: RNA processing > RNA surveillance > exosome complex > associated co-factor activities > SUPERKILLER (SKI) regulation complex
